Pathway: Virion - Hepatitis viruses - Temnothorax nylanderi
KEGG pathway tny03272
Organism: Temnothorax nylanderi (Eukaryotes > Animals > Insects > Hymenoptera)
Derived from the reference map by orthology, which does not show that the pathway is active here.
Only part of this genome's gene assignments is listed here.
Class: Genetic Information Processing > Information processing in viruses

## Genes
  Egfr (139778204): epidermal growth factor receptor [K04361; EC 2.7.10.1]
  Lamp1 (139771815): lysosomal-associated membrane protein 1/2 [K06528]
  Tsg101 (139780273): ESCRT-I complex subunit TSG101 [K12183]
  Chmp1 (139773913): charged multivesicular body protein 1 [K12197]
  Dsb (139769921): scavenger receptor class B, member 1 [K13885]
  139787055: scavenger receptor class B, member 1 [K13885]
  Emp (139787432): scavenger receptor class B, member 1 [K13885]
  139769572: charged multivesicular body protein 7 [K15053]
  Ist1 (139773909): vacuolar protein sorting-associated protein IST1 [K19476]
